Fatty acid biosynthesis in Mollisia scopiformis

Class: Lipid metabolism. Proteins placed by automatic annotation (unreviewed entries).

Member: very-long-chain (3R)-3-hydroxyacyl-CoA dehydratase (EC 4.2.1.134). Genes: LY89DRAFT_681296 (A0A194XNW9)
  a very-long-chain (3R)-3-hydroxyacyl-CoA = a very-long-chain (2E)-enoyl-CoA + H2O [RHEA:45812]
Member: very-long-chain 3-oxoacyl-CoA reductase (EC 1.1.1.330). Genes: LY89DRAFT_627084 (A0A132BDQ8)
  a very-long-chain (3R)-3-hydroxyacyl-CoA + NADP(+) = a very-long-chain 3-oxoacyl-CoA + NADPH + H(+) [RHEA:48680]
